Pathway: Chloroalkane and chloroalkene degradation - Shewanella maritima
KEGG pathway smai00625
Organism: Shewanella maritima (Prokaryotes > Bacteria > other Gammaproteobacteria > Shewanella)
Projected from a reference pathway through KEGG orthologs, so not all of it need apply to this organism.
Class: Metabolism > Xenobiotics biodegradation and metabolism

## Reactions
- trans-3-Chloro-2-propene-1-ol => trans-3-Chloroallyl aldehyde. trans-3-Chloro-2-propene-1-ol + NAD+ <=> trans-3-Chloroallyl aldehyde + NADH + H+ (R05233, EC 1.1.1.1). Catalysed by S-(hydroxymethyl)glutathione dehydrogenase / alcohol dehydrogenase: EXU30_10310; alcohol dehydrogenase: yiaY (EXU30_03310).
- cis-3-Chloro-2-propene-1-ol => cis-3-Chloroallyl aldehyde. cis-3-Chloro-2-propene-1-ol + NAD+ <=> cis-3-Chloroallyl aldehyde + NADH + H+ (R05234, EC 1.1.1.1). Catalysed by S-(hydroxymethyl)glutathione dehydrogenase / alcohol dehydrogenase: EXU30_10310; alcohol dehydrogenase: yiaY.
